# Phenylalanine, tyrosine and tryptophan biosynthesis - Bifidobacterium longum subsp. longum KACC 91563
KEGG pathway blk00400
Organism: Bifidobacterium longum subsp. longum KACC 91563 (Prokaryotes > Bacteria > Actinomycetota > Bifidobacterium)
Projected from a reference pathway through KEGG orthologs, so not all of it need apply to this organism.
Class: Metabolism > Amino acid metabolism

Shikimate pathway, phosphoenolpyruvate + erythrose-4P => chorismate (module M00022, partly present):
1. Phosphoenolpyruvate + D-Erythrose 4-phosphate => 2-Dehydro-3-deoxy-D-arabino-heptonate 7-phosphate. Phosphoenolpyruvate + D-Erythrose 4-phosphate + H2O <=> 2-Dehydro-3-deoxy-D-arabino-heptonate 7-phosphate + Orthophosphate (R01826, EC 2.5.1.54). Catalysed by 3-deoxy-7-phosphoheptulonate synthase: BLNIAS_02378, BLNIAS_02380.
2. 2-Dehydro-3-deoxy-D-arabino-heptonate 7-phosphate => 3-Dehydroquinate. 2-Dehydro-3-deoxy-D-arabino-heptonate 7-phosphate <=> 3-Dehydroquinate + Orthophosphate (R03083, EC 4.2.3.4). Catalysed by shikimate kinase / 3-dehydroquinate synthase: BLNIAS_01662.
3. 3-Dehydroquinate <=> 3-Dehydroshikimate. 3-Dehydroquinate <=> 3-Dehydroshikimate + H2O (R03084, EC 4.2.1.10). Catalysed by 3-dehydroquinate dehydratase II: BLNIAS_01661.
4. 3-Dehydroshikimate <=> Shikimate. Reaction R02413. No gene is listed for this step.
5. Shikimate => Shikimate 3-phosphate. ATP + Shikimate <=> ADP + Shikimate 3-phosphate (R02412, EC 2.7.1.71). Catalysed by shikimate kinase / 3-dehydroquinate synthase: BLNIAS_01662.
6. Shikimate 3-phosphate <=> 5-O-(1-Carboxyvinyl)-3-phosphoshikimate. Phosphoenolpyruvate + Shikimate 3-phosphate <=> Orthophosphate + 5-O-(1-Carboxyvinyl)-3-phosphoshikimate (R03460, EC 2.5.1.19). Catalysed by 3-phosphoshikimate 1-carboxyvinyltransferase: BLNIAS_01822.
7. 5-O-(1-Carboxyvinyl)-3-phosphoshikimate => Chorismate. 5-O-(1-Carboxyvinyl)-3-phosphoshikimate <=> Chorismate + Orthophosphate (R01714, EC 4.2.3.5). Catalysed by chorismate synthase: BLNIAS_01664.

Phenylalanine biosynthesis, chorismate => phenylpyruvate => phenylalanine (module M00024, partly present):
1. Chorismate <=> Prephenate (R01715, EC 5.4.99.5). Catalysed by chorismate mutase: BLNIAS_02465; chorismate mutase / prephenate dehydratase: BLNIAS_01081.
2. Prephenate => Phenylpyruvate. Prephenate <=> Phenylpyruvate + H2O + CO2 (R01373, EC 4.2.1.51). Catalysed by chorismate mutase / prephenate dehydratase: BLNIAS_01081.
3. Phenylpyruvate <=> L-Phenylalanine. L-Phenylalanine + 2-Oxoglutarate <=> Phenylpyruvate + L-Glutamate (R00694, EC 2.6.1.1, 2.6.1.9). Catalysed by aspartate aminotransferase: BLNIAS_00183; histidinol-phosphate aminotransferase: BLNIAS_00952; aspartate aminotransferase: BLNIAS_01525.

Tyrosine biosynthesis, chorismate => HPP => tyrosine (module M00025, partly present):
1. Chorismate <=> Prephenate. Reaction R01715 (BLNIAS_02465, BLNIAS_01081), as in step 1 of module M00024.
2. Prephenate <=> 3-(4-Hydroxyphenyl)pyruvate. Prephenate + NAD+ <=> 3-(4-Hydroxyphenyl)pyruvate + CO2 + NADH + H+ (R01728, EC 1.3.1.12). Catalysed by prephenate dehydrogenase: pdhA (BLNIAS_01084).
3. 3-(4-Hydroxyphenyl)pyruvate <=> L-Tyrosine. L-Tyrosine + 2-Oxoglutarate <=> 3-(4-Hydroxyphenyl)pyruvate + L-Glutamate (R00734, EC 2.6.1.1, 2.6.1.9). Catalysed by aspartate aminotransferase: BLNIAS_00183; histidinol-phosphate aminotransferase: BLNIAS_00952; aspartate aminotransferase: BLNIAS_01525.

Further reactions:
  Chorismate => Anthranilate. Chorismate + Ammonia <=> Anthranilate + Pyruvate + H2O (R00985, EC 4.1.3.27). Catalysed by anthranilate synthase component I: BLNIAS_01318.
  Chorismate => Anthranilate. Chorismate + L-Glutamine <=> Anthranilate + Pyruvate + L-Glutamate (R00986, EC 4.1.3.27). Catalysed by anthranilate synthase component I: BLNIAS_01318.
  Anthranilate <=> N-(5-Phospho-D-ribosyl)anthranilate. N-(5-Phospho-D-ribosyl)anthranilate + Diphosphate <=> Anthranilate + 5-Phospho-alpha-D-ribose 1-diphosphate (R01073, EC 2.4.2.18). Catalysed by anthranilate phosphoribosyltransferase: BLNIAS_01141.
  N-(5-Phospho-D-ribosyl)anthranilate <=> 1-(2-Carboxyphenylamino)-1-deoxy-D-ribulose 5-phosphate (R03509, EC 5.3.1.24). Catalysed by phosphoribosyl isomerase A: BLNIAS_00957.
  Indoleglycerol phosphate <=> L-Tryptophan. L-Serine + Indoleglycerol phosphate <=> L-Tryptophan + D-Glyceraldehyde 3-phosphate + H2O (R02722, EC 4.2.1.20). Catalysed by tryptophan synthase alpha chain: BLNIAS_01452; tryptophan synthase beta chain: BLNIAS_01455.
  L-Arogenate => L-Phenylalanine. L-Arogenate <=> L-Phenylalanine + H2O + CO2 (R00691, EC 4.2.1.51). Catalysed by chorismate mutase / prephenate dehydratase: BLNIAS_01081.
  Indoleglycerol phosphate <=> Indole. Indoleglycerol phosphate <=> Indole + D-Glyceraldehyde 3-phosphate (R02340, EC 4.2.1.20). Catalysed by tryptophan synthase alpha chain: BLNIAS_01452; tryptophan synthase beta chain: BLNIAS_01455.
  Indole => L-Tryptophan. L-Serine + Indole <=> L-Tryptophan + H2O (R00674, EC 4.2.1.20). Catalysed by tryptophan synthase alpha chain: BLNIAS_01452; tryptophan synthase beta chain: BLNIAS_01455.

Compounds on the reference map, across all species:
Phosphoenolpyruvate; L-Tryptophan; L-Phenylalanine; L-Tyrosine; Anthranilate; 5-Phospho-alpha-D-ribose 1-diphosphate; Phenylpyruvate; 3,4-Dihydroxybenzoate; Chorismate; Prephenate; D-Erythrose 4-phosphate; Quinate; D-Fructose 1,6-bisphosphate; L-Aspartate 4-semialdehyde; Indole; Shikimate; 3-Hydroxybenzoate; L-Arogenate; 3-Dehydroquinate; D-Fructose 1-phosphate; 3-(4-Hydroxyphenyl)pyruvate; 5-O-(1-Carboxyvinyl)-3-phosphoshikimate; 1-(2-Carboxyphenylamino)-1-deoxy-D-ribulose 5-phosphate; 3-Dehydroshikimate; Shikimate 3-phosphate; Indoleglycerol phosphate; N-(5-Phospho-D-ribosyl)anthranilate; 2-Dehydro-3-deoxy-D-arabino-heptonate 7-phosphate; 6-Deoxy-5-ketofructose 1-phosphate; 2-Amino-3,7-dideoxy-D-threo-hept-6-ulosonic acid; L-Homophenylalanine; 2-Oxo-4-phenylbutyric acid; 2-Benzylmalic acid; 3-Benzylmalic acid; (4R,5R)-4,5-Dihydroxycyclohexa-1(6),2-diene-1-carboxylate

Related pathways:
  Glycolysis / Gluconeogenesis; Pentose phosphate pathway; Tyrosine metabolism; Phenylalanine metabolism; Tryptophan metabolism; Carbon fixation by Calvin cycle; Folate biosynthesis
